PlantSEED subsystem: F0F1-type ATP synthase (plastidial)

Organism: Capsella grandiflora. PlantSEED functional roles with their genes and reactions; genes were assigned by protein similarity to curated Arabidopsis enzymes.

Plastidial ATP synthase delta chain
  genes: Cagra.18779s0001.1
  ADP [inside] + Phosphate [inside] + 4 H+ [outside] <=> H2O [inside] + ATP [inside] + 3 H+ [inside]
Plastidial ATP synthase gamma chain
  genes: Cagra.4137s0002.1, Cagra.2238s0054.1
  ADP [inside] + Phosphate [inside] + 4 H+ [outside] <=> H2O [inside] + ATP [inside] + 3 H+ [inside]

Class: Energy; Nucleic acids